Tetrahydrofolate biosynthesis I

Organism: Arachis ipaensis
Source: Plant Reactome R-AIP-1119265; GO: tetrahydrofolate biosynthetic process (GO:0046654)

Inferred computationally, by protein orthology, from the curated rice pathway; names of forms and residue numbers follow that pathway's proteins.

Part of: Cofactor biosyntheses

Steps, following the curated links (steps without a link are placed after those that make their inputs):

Step 1. dihydroneopterin aldolase
Inputs: dihydroneopterin
Outputs: glycolaldehyde + 6-hydroxymethyl-dihydropterin
Compartment: cytosol
Catalyst: Homologues of dihydroneopterin aldolase (LOC_OS08G44210.1), dihydroneopterin aldolase activity (EC 4.1.2.25)
Where:
  dihydroneopterin = 7,8-dihydroneopterin
  Homologues of dihydroneopterin aldolase (LOC_OS08G44210.1) = any of Araip.13HHI, Araip.Y9DNT, Araip.E0UG7
Followed by: step 2

Step 2. 2-amino-4-hydroxy-6-hydroxymethyldihydropteridine pyrophosphokinase
Inputs: 6-hydroxymethyl-dihydropterin + ATP
Outputs: 2-amino-4-hydroxy-6-hydroxymethyl-7,8-dihydropteridine diphosphate + AMP
Compartment: cytosol
Catalyst: 2-amino-4-hydroxy-6-hydroxymethyldihydropteridine diphosphokinase, 2-amino-4-hydroxy-6-hydroxymethyldihydropteridine diphosphokinase activity (EC 2.7.6.3)
Where:
  2-amino-4-hydroxy-6-hydroxymethyl-7,8-dihydropteridine diphosphate = (2-amino-4-hydroxy-7,8-dihydropteridin-6-yl)methyl trihydrogen diphosphate
  2-amino-4-hydroxy-6-hydroxymethyldihydropteridine diphosphokinase = any of Homologues of folic acid synthesis protein (LOC_OS07G42632.1), Homologues of OsFBX395 - F-box domain containing protein (LOC_OS11G03680.1)
  Homologues of folic acid synthesis protein (LOC_OS07G42632.1) = any of Araip.K4IN7, Araip.E433Y
  Homologues of OsFBX395 - F-box domain containing protein (LOC_OS11G03680.1) = any of Araip.RB17R, Araip.VM434, Araip.0AE9S, Araip.A7ZNN, Araip.NG6WE, Araip.Z7Z33, Araip.ZN9J6, Araip.VC85Q, Araip.M9UJZ, Araip.H9AVS, Araip.IE85X, Araip.UTX5W, Araip.YVS7I, Araip.P6T97, Araip.QC6CV, Araip.XF1MJ, Araip.A8T3P, Araip.JJ6RA, Araip.V8Q5K, Araip.XM8QD, Araip.CC4RZ, Araip.W8S6H, Araip.TUD4F, Araip.Z9XEE, Araip.532SQ, Araip.D5USK, Araip.5CE9M, Araip.BIX3Z, Araip.00IMV, Araip.8TQ2K, Araip.3N6B2, Araip.DK7U4, Araip.XX6C6, Araip.73NCQ, Araip.BC8ET, Araip.0NX5V, Araip.YA8TX, Araip.8RP4B, Araip.B7MUI, Araip.EW6JC, Araip.Y0Y99, Araip.BJH1X, Araip.K95FG, Araip.4G0H6, Araip.K3GN3, Araip.6XU9Q, Araip.81R52, Araip.9AH0U, Araip.IW6RS, Araip.NZ9YG, Araip.I3HYN, Araip.U1GEC, Araip.83XK6, Araip.35BLU, Araip.R0QQ7, Araip.4F8KA, Araip.SZQ74, Araip.IV7HZ, Araip.5XT8D, Araip.B3R7B, Araip.N290T, Araip.GEP6C, Araip.T45KV, Araip.U7TKR, Araip.1E7AR, Araip.0X2PV, Araip.FV7JG, Araip.IM56E, Araip.GS47J
Followed by: step 3

Step 3. Dihydropteroate synthase
Inputs: ABENZ + 2-amino-4-hydroxy-6-hydroxymethyl-7,8-dihydropteridine diphosphate
Outputs: 7,8-dihydropteroate + PPi
Compartment: cytosol
Catalyst: dihydropteroate synthase, dihydropteroate synthase activity (EC 2.5.1.15)
Where:
  ABENZ = 4-aminobenzoic acid
  7,8-dihydropteroate = 7,8-dihydropteroic acid
  dihydropteroate synthase = any of Homologues of folic acid synthesis protein (LOC_OS07G42632.1), Araip.GEE0K

Step 4. dihydrofolate reductase
Inputs: DHF + NADPH + H+
Outputs: NADP+ + THF
Compartment: cytosol
Catalyst: Homologues of bifunctional dihydrofolate reductase-thymidylate synthase (LOC_OS12G26060.1), dihydrofolate reductase activity (EC 1.5.1.3)
Where:
  DHF = dihydrofolate(2-)
  THF = (6S)-5,6,7,8-tetrahydrofolate(2-)
  Homologues of bifunctional dihydrofolate reductase-thymidylate synthase (LOC_OS12G26060.1) = any of Araip.86FX8, Araip.253WZ, Araip.YA1SW
Leads on, in another pathway, to: folylpolyglutamate synthetase (in Folate polyglutamylation I); tetrahydrofolate synthase (in Tetrahydrofolate biosynthesis II); Glycine hydroxymethyltransferase (in Glycine biosynthesis I); Glycine hydroxymethyltransferase II (in Folate polyglutamylation I)

Step 5. phosphoribosylglycinamide formyltransferase
Inputs: 10-formyl-THF + PRGA
Outputs: N-Formyl-GAR + THF
Compartment: cytosol
Catalyst: Araip.WT4L7, phosphoribosylglycinamide formyltransferase activity (EC 2.1.2.2)
Where:
  10-formyl-THF = 10-formyltetrahydrofolate(2-)
  PRGA = N(1)-(5-phospho-beta-D-ribosyl)glycinamide(1-)
  N-Formyl-GAR = N(2)-formyl-N(1)-(5-phospho-beta-D-ribosyl)glycinamide(2-)

Members (79): Araip.00IMV, Araip.0AE9S, Araip.0NX5V, Araip.0X2PV, Araip.13HHI, Araip.1E7AR, Araip.253WZ, Araip.35BLU, Araip.3N6B2, Araip.4F8KA, Araip.4G0H6, Araip.532SQ, Araip.5CE9M, Araip.5XT8D, Araip.6XU9Q, Araip.73NCQ, Araip.81R52, Araip.83XK6, Araip.86FX8, Araip.8RP4B, Araip.8TQ2K, Araip.9AH0U, Araip.A7ZNN, Araip.A8T3P, Araip.B3R7B, Araip.B7MUI, Araip.BC8ET, Araip.BIX3Z, Araip.BJH1X, Araip.CC4RZ, Araip.D5USK, Araip.DK7U4, Araip.E0UG7, Araip.E433Y, Araip.EW6JC, Araip.FV7JG, Araip.GEE0K, Araip.GEP6C, Araip.GS47J, Araip.H9AVS, Araip.I3HYN, Araip.IE85X, Araip.IM56E, Araip.IV7HZ, Araip.IW6RS, Araip.JJ6RA, Araip.K3GN3, Araip.K4IN7, Araip.K95FG, Araip.M9UJZ, Araip.N290T, Araip.NG6WE, Araip.NZ9YG, Araip.P6T97, Araip.QC6CV, Araip.R0QQ7, Araip.RB17R, Araip.SZQ74, Araip.T45KV, Araip.TUD4F, Araip.U1GEC, Araip.U7TKR, Araip.UTX5W, Araip.V8Q5K, Araip.VC85Q, Araip.VM434, Araip.W8S6H, Araip.WT4L7, Araip.XF1MJ, Araip.XM8QD, Araip.XX6C6, Araip.Y0Y99, Araip.Y9DNT, Araip.YA1SW, Araip.YA8TX, Araip.YVS7I, Araip.Z7Z33, Araip.Z9XEE, Araip.ZN9J6